D-glycero-D-manno-heptose 7-phosphate biosynthesis in Shewanella hanedai

Class: Carbohydrate biosynthesis. Proteins placed by automatic annotation (unreviewed entries).

Sub-pathway: D-glycero-alpha-D-manno-heptose 7-phosphate and D-glycero-beta-D-manno-heptose 7-phosphate from sedoheptulose 7-phosphate
Step 1 of 1: D-sedoheptulose-7-phosphate isomerase (EC 5.3.1.28). Genes: gmhA (FN961_07590, A0A553JQW4)
  2 D-sedoheptulose 7-phosphate = D-glycero-alpha-D-manno-heptose 7-phosphate + D-glycero-beta-D-manno-heptose 7-phosphate [RHEA:27489]
